UMP biosynthesis via salvage pathway in Halomonas cerina

Class: Pyrimidine metabolism. Proteins placed by automatic annotation (unreviewed entries).

Sub-pathway: UMP from uracil
Step 1 of 1: uracil phosphoribosyltransferase (EC 2.4.2.9). Genes: upp (FHR94_000136, A0A839V4L0)
  UMP + diphosphate = 5-phospho-alpha-D-ribose 1-diphosphate + uracil [RHEA:13017]
